Organism: Planococcus halocryophilus. Proteins placed by automatic annotation (unreviewed entries).

Sub-pathway: D-ribose 5-phosphate from beta-D-ribopyranose
Step 1 of 2: D-ribose pyranase (EC 5.4.99.62). Genes: rbsD (BBI08_10150, A0A1C7DS27)
  beta-D-ribopyranose = beta-D-ribofuranose [RHEA:25432]
Step 2 of 2: ribokinase (EC 2.7.1.15). Genes: rbsK (BBI08_10155, A0A1C7DRV7)
  D-ribose + ATP = D-ribose 5-phosphate + ADP + H(+) [RHEA:13697]

Pathway: D-ribose degradation (carbohydrate metabolism) in Planococcus halocryophilus.
